One subsystem of Cryptococcus neoformans var. grubii H99 (sysyboom/iCNG99), a genome-scale metabolic model of Cryptococcus neoformans: 21 reactions and 22 genes.

reaction | equation | compartment | EC | gene rule | PMID
Raffinose fructohydrolase | Raffinose + H2O => Melibiose + D-Fructose | extracellular | 3.2.1.26 | CNAG_06924 | -
Stachyose fructohydrolase | Stachyose + H2O => D-Gal alpha 1->6D-Gal alpha 1->6D-Glucose + D-Fructose | extracellular | 3.2.1.26 | CNAG_06924 | -
ATP:alpha-D-glucose 6-phosphotransferase | ATP + alpha-D-Glucose => H+ + alpha-D-Glucose 6-phosphate + ADP | cytoplasm | 2.7.1.1, 2.7.1.2 | CNAG_05480 or CNAG_03769 | -
alpha-D-Glucose 1-phosphate 1,6-phosphomutase | D-Glucose 1-phosphate <=> alpha-D-Glucose 6-phosphate | cytoplasm | 5.4.2.2, 5.4.2.5 | CNAG_06313 | -
ATP:D-tagatose-6-phosphate 1-phosphotransferase | D-Tagatose 6-phosphate + ATP => H+ + D-Tagatose 1,6-bisphosphate + ADP | cytoplasm | 2.7.1.11, 2.7.1.56, 2.7.1.144 | CNAG_04676 | -
CTP:D-tagatose 6-phosphate 1-phosphotransferase | D-Tagatose 6-phosphate + CTP <=> H+ + D-Tagatose 1,6-bisphosphate + CDP | cytoplasm | 2.7.1.11 | CNAG_04676 | -
UTP:D-tagatose 6-phosphate 1-phosphotransferase | UTP + D-Tagatose 6-phosphate <=> UDP + H+ + D-Tagatose 1,6-bisphosphate | cytoplasm | 2.7.1.11 | CNAG_04676 | -
ITP:D-tagatose 6-phosphate 1-phosphotransferase | ITP + D-Tagatose 6-phosphate <=> IDP + H+ + D-Tagatose 1,6-bisphosphate | cytoplasm | 2.7.1.11 | CNAG_04676 | -
D-galactonate hydro-lyase | D-Galactonate => H2O + 2-Dehydro-3-deoxy-D-galactonate | cytoplasm | 4.2.1.6, 4.2.1.140 | CNAG_04344 | -
sucrose glucohydrolase | Sucrose + H2O => D-Glucose + D-Fructose | cytoplasm | 3.2.1.10, 3.2.1.20, 3.2.1.26, 3.2.1.48 | CNAG_04033 or CNAG_06924 or CNAG_05913 or CNAG_05471 or CNAG_06260 | -
sucrose glucohydrolase | Sucrose + H2O => D-Glucose + D-Fructose | extracellular | 3.2.1.10, 3.2.1.20, 3.2.1.26, 3.2.1.48 | CNAG_04033 or CNAG_06924 or CNAG_05913 or CNAG_05471 or CNAG_06260 | -
UDP-glucose:alpha-D-galactose-1-phosphate uridylyltransferase | UDP-glucose + alpha-D-Galactose 1-phosphate <=> UDP-alpha-D-galactose + D-Glucose 1-phosphate | nucleus | 2.7.7.12 | CNAG_03875 or CNAG_06052 | -
UDP-glucose 4-epimerase; | UDP-glucose <=> UDP-alpha-D-galactose | nucleus | 5.1.3.2 | CNAG_00697 or CNAG_06050 | -
galactitol:NAD+ 1-oxidoreductase | NADH + H+ + D-Galactose <=> NAD+ + Galactitol | cytoplasm | 1.1.1.21 | CNAG_01257 or CNAG_02478 or CNAG_01896 or CNAG_03983 | -
galactitol:NADP+ 1-oxidoreductase | NADPH + H+ + D-Galactose <=> NADP+ + Galactitol | cytoplasm | 1.1.1.21 | CNAG_01257 or CNAG_02478 or CNAG_01896 or CNAG_03983 | -
R10619_c | D-Galactose => alpha-D-Galactose | cytoplasm | 5.1.3.3 | - | -
ATP:alpha-D-galactose 1-phosphotransferase | ATP + alpha-D-Galactose <=> H+ + alpha-D-Galactose 1-phosphate + ADP | cytoplasm | 2.7.1.6 | CNAG_03946 or CNAG_06051 | -
UDP-glucose:alpha-D-galactose-1-phosphate uridylyltransferase | UDP-glucose + alpha-D-Galactose 1-phosphate <=> UDP-alpha-D-galactose + D-Glucose 1-phosphate | cytoplasm | 2.7.7.12 | CNAG_03875 or CNAG_06052 | -
UDP-alpha-D-galactose:myo-inositol 3-alpha-D-galactosyltransferase; | UDP-alpha-D-galactose + myo-Inositol => UDP + alpha-D-Galactosyl-(1->3)-1D-myo-inositol | cytoplasm | 2.4.1.123 | CNAG_02790 | -
UDP-glucose 4-epimerase; | UDP-glucose <=> UDP-alpha-D-galactose | cytoplasm | 5.1.3.2 | CNAG_00697 or CNAG_06050 | -
UTP:alpha-D-glucose-1-phosphate uridylyltransferase | UTP + D-Glucose 1-phosphate <=> UDP-glucose + Diphosphate | cytoplasm | 2.7.7.9, 2.7.7.64 | CNAG_02748 | -

Subsystem: Galactose metabolism